Betaine biosynthesis via choline pathway in Brassica napus

Class: Amine and polyamine biosynthesis. Proteins placed by automatic annotation (unreviewed entries).

Sub-pathway: betaine aldehyde from choline (monooxygenase route)
Step 1 of 1: choline monooxygenase (EC 1.14.15.7). Genes: BnaA03g49850D (GSBRNA2T00021859001, A0A078GUK9), BnaA03g49840D (GSBRNA2T00044777001, A0A078GXE9), BnaC07g42190D (GSBRNA2T00086024001, A0A078IBJ1)
  choline + 2 reduced [2Fe-2S]-[ferredoxin] + O2 + 2 H(+) = betaine aldehyde hydrate + 2 oxidized [2Fe-2S]-[ferredoxin] + H2O [RHEA:17769]
